Aeromonas dhakensis AD-VN2
==========================

Carbohydrate-active enzymes of this genome, by CAZy family (locus or protein name [GenBank protein]).
Taxonomy ID: 196024
Lineage: cellular organisms; Bacteria; Pseudomonadati; Pseudomonadota; Gammaproteobacteria; Aeromonadales; Aeromonadaceae; Aeromonas
Glycoside Hydrolases (GH) in 44 proteins; GlycosylTransferases (GT) in 44 proteins; Carbohydrate Esterases (CE) in 4 proteins; Auxiliary Activitys (AA) in 1 proteins; Carbohydrate-Binding Modules (CBM) in 19 proteins

GH1 (1): AAGU43_12000 [XYZ25646.1]
GH2 (2): AAGU43_21615 (EbgA) [XYZ27427.1]; AAGU43_01140 [XYZ27827.1]
GH3 (1): AAGU43_13725 [XYZ25975.1]
GH4 (1): AAGU43_22065 [XYZ27503.1]
GH9 (1): AAGU43_16000 [XYZ26401.1]
GH13 (5): AAGU43_16495 [XYZ26488.1]; AAGU43_06135 [XYZ28733.1]; AAGU43_20140 [XYZ27148.1]; AAGU43_06585 [XYZ28821.1]; AAGU43_02535 (TreC) [XYZ28081.1]
GH16 (1): AAGU43_16695 (fragment) [XYZ26527.1]
GH18+CBM5+CBM5 (1): AAGU43_04800 [XYZ28481.1]
GH19+CBM5 (1): AAGU43_10595 [XYZ29569.1]
GH20 (2): AAGU43_16010 [XYZ26403.1]; AAGU43_07640 [XYZ29025.1]
GH23 (7): AAGU43_04705 [XYZ28462.1]; AAGU43_06580 [XYZ29752.1]; AAGU43_20810 [XYZ27277.1]; AAGU43_07800 [XYZ29052.1]; AAGU43_08900 (MltF) [XYZ29257.1]; AAGU43_10100 [XYZ29481.1]; AAGU43_02710 (MltC) [XYZ28108.1]
GH23+CBM50+CBM50+CBM50 (1): AAGU43_07830 [XYZ29058.1]
GH32 (1): AAGU43_15335 [XYZ26277.1]
GH36 (1): AAGU43_09685 [XYZ29401.1]
GH63 (1): AAGU43_16090 (YgjK) [XYZ26419.1]
GH73 (1): AAGU43_14495 (FlgJ) [XYZ26119.1]
GH77 (1): AAGU43_03605 (MalQ) [XYZ28259.1]
GH84 (1): AAGU43_07355 [XYZ28969.1]
GH102 (1): AAGU43_10690 (MltA) [XYZ29587.1]
GH103 (3): AAGU43_11785 [XYZ25611.1]; AAGU43_07710 (MltB) [XYZ29037.1]; AAGU43_16945 (MltB) [XYZ26575.1]
GH104 (1): AAGU43_09450 [XYZ29358.1]
GHnc (2): AAGU43_19525 [XYZ27032.1]; AAGU43_19095 [XYZ29845.1]
GT1 (2): AAGU43_17050 [XYZ26596.1]; AAGU43_04365 [XYZ28397.1]
GT2 (8): AAGU43_04870 (ArnC) [XYZ28495.1]; AAGU43_14755 [XYZ26169.1]; AAGU43_00810 [XYZ27763.1]; AAGU43_00790 [XYZ27759.1]; AAGU43_12090 [XYZ25663.1]; AAGU43_06150 [XYZ28736.1]; AAGU43_17595 [XYZ26694.1]; AAGU43_21795 [XYZ27455.1]
GT4 (8): AAGU43_12010 [XYZ25648.1]; AAGU43_14780 [XYZ26174.1]; AAGU43_12015 [XYZ25649.1]; AAGU43_12085 [XYZ25662.1]; AAGU43_12035 [XYZ25653.1]; AAGU43_00800 [XYZ27761.1]; AAGU43_14785 [XYZ26175.1]; AAGU43_12100 [XYZ25665.1]
GT4+CE4 (1): AAGU43_00415 [XYZ27687.1]
GT5 (1): AAGU43_02635 (GlgA) [XYZ28094.1]
GT8 (1): AAGU43_00795 [XYZ27760.1]
GT9 (6): AAGU43_21790 (WaaF) [XYZ27454.1]; AAGU43_09965 [XYZ29456.1]; AAGU43_00435 [XYZ27691.1]; AAGU43_21800 [XYZ27456.1]; AAGU43_00440 [XYZ27692.1]; AAGU43_00205 [XYZ27651.1]
GT19 (1): AAGU43_06015 (LpxB) [XYZ28710.1]
GT25 (1): AAGU43_00425 [XYZ27689.1]
GT28 (1): AAGU43_02230 (MurG) [XYZ28024.1]
GT30 (1): AAGU43_21785 (WaaA) [XYZ27453.1]
GT35 (1): AAGU43_10260 [XYZ29511.1]
GT51 (4): AAGU43_04055 (MrcB) [XYZ28346.1]; AAGU43_16640 [XYZ26516.1]; AAGU43_11815 (MtgA) [XYZ29789.1]; AAGU43_08540 (PbpC) [XYZ29191.1]
GT83 (1): AAGU43_04855 (ArnT) [XYZ28492.1]
GT104 (1): AAGU43_16800 (EarP) [XYZ26548.1]
GT119 (2): AAGU43_02225 (FtsW) [XYZ28023.1]; AAGU43_16940 (RodA) [XYZ26574.1]
GT121 (2): AAGU43_12020 [XYZ25650.1]; AAGU43_00420 [XYZ27688.1]
GTnc (2): AAGU43_00750 (PseG) [XYZ27751.1]; AAGU43_06140 [XYZ28734.1]
CE9 (2): AAGU43_07625 (NagA) [XYZ29022.1]; AAGU43_18470 (NagA) [XYZ26845.1]
CE11 (1): AAGU43_02255 (LpxC) [XYZ28029.1]
AA10+CBM73 (1): AAGU43_19545 (GbpA) [XYZ27036.1]
CBM5+GH19+CBM73 (1): AAGU43_04810 [XYZ28483.1]
CBM13 (1): AAGU43_00145 [XYZ27639.1]
CBM34+GH13 (1): AAGU43_00900 (MalZ) [XYZ27781.1]
CBM41+CBM48+GH13 (1): AAGU43_19450 (PulA) [XYZ27018.1]
CBM48+GH13 (3): AAGU43_03610 (GlgB) [XYZ28260.1]; AAGU43_10435 (GlgX) [XYZ29545.1]; AAGU43_03615 (GlgX) [XYZ28261.1]
CBM50 (2): AAGU43_04535 [XYZ28431.1]; AAGU43_21345 [XYZ27375.1]
CBM50+CBM50 (1): AAGU43_18355 [XYZ26822.1]
CBM73+GH18+CBM5 (1): AAGU43_17790 [XYZ29827.1]
CBMnc (1): AAGU43_19245 [XYZ26980.1]